EMBL GEMs Belnapia moabensis DSM 16746: Transport, Outer Membrane Porin
Organism: Belnapia moabensis DSM 16746
96 reactions and 7 genes.
The model file names no subsystems; reactions are grouped by the subsystem or pathway that their identifiers have in BiGG, VMH, KEGG or MetaCyc, so a group may be only a fragment of its pathway.

1. D Glycerate 2 phosphate transport via diffusion extracellular to periplasm
   D-Glycerate 2-phosphate [extracellular space] ⇌ D-Glycerate 2-phosphate [periplasm]
   Genes: WP_043336141.1

2. 3 hydroxyphenylacetic acid transport via diffusion extracellular to periplasm
   3 Hydroxyphenylacetic acid [extracellular space] ⇌ 3 Hydroxyphenylacetic acid [periplasm]
   Genes: WP_043336141.1 or WP_084112270.1

3. 3-hydroxypropionate transport via diffusion (extracellular to periplasm)
   3-Hydroxypropanoate [extracellular space] ⇌ 3-Hydroxypropanoate [periplasm]

4. 3 Phospho D glycerate transport via diffusion extracellular to periplasm
   3-Phospho-D-glycerate [extracellular space] ⇌ 3-Phospho-D-glycerate [periplasm]
   Genes: WP_043336141.1

5. Cisaconitat transport via diffusion extracellular to periplasm
   Cis-Aconitate [extracellular space] ⇌ Cis-Aconitate [periplasm]
   Genes: WP_043336141.1

6. Acetate transport via diffusion (extracellular to periplasm)
   Acetate [extracellular space] ⇌ Acetate [periplasm]
   Genes: WP_043335057.1 or WP_052388885.1

7. Adenine transport via diffusion (extracellular to periplasm)
   Adenine [extracellular space] ⇌ Adenine [periplasm]

8. Agmatine transport via diffusion (extracellular to periplasm)
   Agmatine [extracellular space] ⇌ Agmatine [periplasm]

9. Alpha-ketoglutarate transport via diffusion (extracellular to periplasm)
   2-Oxoglutarate [extracellular space] ⇌ 2-Oxoglutarate [periplasm]

10. L-arginine transport via diffusion (extracellular to periplasm)
   L-Arginine [extracellular space] ⇌ L-Arginine [periplasm]

11. L-asparagine transport via diffusion (extracellular to periplasm)
   L-Asparagine [extracellular space] ⇌ L-Asparagine [periplasm]

12. Arsenite transport via diffusion (extracellular to periplasm)
   Arsenite [extracellular space] ⇌ Arsenite [periplasm]

13. L-aspartate transport via diffusion (extracellular to periplasm)
   L-Aspartate [extracellular space] ⇌ L-Aspartate [periplasm]

14. Butanesulfonate transport via diffusion (extracellular to periplasm)
   Butanesulfonate [extracellular space] ⇌ Butanesulfonate [periplasm]
   Genes: WP_043335057.1 or WP_052388885.1

15. Butyrate transport via diffusion (extracellular to periplasm)
   Butyrate (n-C4:0) [extracellular space] ⇌ Butyrate (n-C4:0) [periplasm]
   Genes: WP_043335057.1 or WP_052388885.1

16. Calcium (Ca+2) transport via diffusion (extracellular to periplasm), EC 3.6.3.8
   Calcium [extracellular space] ⇌ Calcium [periplasm]
   Genes: WP_043335057.1 or WP_052388885.1

17. Cadmium (Cd+2) transport via diffusion (extracellular to periplasm)
   Cadmium [extracellular space] ⇌ Cadmium [periplasm]
   Genes: WP_043335057.1 or WP_052388885.1

18. Cellobiose transport transport via diffusion extracellular to periplasm
   Cellobiose [extracellular space] ⇌ Cellobiose [periplasm]
   Genes: WP_043336141.1 or WP_084112270.1

19. Cellobiose transport via permease
   Cellobiose [periplasm] → Cellobiose [cytosol]

20. Chloride (Cl-1) transport via diffusion (extracellular to periplasm)
   Chloride [extracellular space] ⇌ Chloride [periplasm]
   Genes: WP_043335057.1 or WP_052388885.1

21. CO2 transport via diffusion (extracellular to periplasm)
   CO2 [extracellular space] ⇌ CO2 [periplasm]
   Genes: WP_043335057.1 or WP_052388885.1

22. Cobalt (Co+2) transport via diffusion (extracellular to periplasm)
   Co2+ [extracellular space] ⇌ Co2+ [periplasm]
   Genes: WP_043335057.1 or WP_052388885.1

23. Copper (Cu+2) transport via diffusion (extracellular to periplasm)
   Cu2+ [extracellular space] ⇌ Cu2+ [periplasm]
   Genes: WP_043335057.1 or WP_052388885.1

24. D-Alanine transport via diffusion (extracellular to periplasm)
   D-Alanine [extracellular space] ⇌ D-Alanine [periplasm]

25. D-arabinose transport via diffusion (extracellular to periplasm)
   D Arabinose [extracellular space] ⇌ D Arabinose [periplasm]
   Genes: WP_043336141.1 or WP_084112270.1

26. Decanoate transport via diffusion (extracellular to periplasm)
   Decanoate (n-C10:0) [extracellular space] ⇌ Decanoate (n-C10:0) [periplasm]

27. 2-dehydro-3-deoxy-D-gluconate transport via diffusion (extracellular to periplasm)
   2-Dehydro-3-deoxy-D-gluconate [extracellular space] ⇌ 2-Dehydro-3-deoxy-D-gluconate [periplasm]

28. D-lactate transport via diffusion (extracellular to periplasm)
   D-Lactate [extracellular space] ⇌ D-Lactate [periplasm]

29. Deoxyribose transport via diffusion extracellular to periplasm
   Deoxyribose [extracellular space] ⇌ Deoxyribose [periplasm]
   Genes: WP_043336141.1

30. Ethanesulfonate transport via diffusion (extracellular to periplasm)
   Ethanesulfonate [extracellular space] ⇌ Ethanesulfonate [periplasm]
   Genes: WP_043335057.1 or WP_052388885.1

31. Ethanol transport via diffusion (extracellular to periplasm)
   Ethanol [extracellular space] ⇌ Ethanol [periplasm]
   Genes: WP_043335057.1 or WP_052388885.1

32. Iron (II) transport via diffusion (extracellular to periplasm)
   Fe2+ [extracellular space] ⇌ Fe2+ [periplasm]
   Genes: WP_043335057.1 or WP_052388885.1

33. Iron (III) transport via diffusion (extracellular to periplasm)
   Fe3+ [extracellular space] ⇌ Fe3+ [periplasm]
   Genes: WP_043335057.1 or WP_052388885.1

34. Formamide transport via diffusion extracellular to periplasm
   Formamide [extracellular space] ⇌ Formamide [periplasm]
   Genes: WP_043336141.1

35. Formate transport via diffusion (extracellular to periplasm)
   Formate [extracellular space] ⇌ Formate [periplasm]
   Genes: WP_043335057.1 or WP_052388885.1

36. Fumarate transport via diffusion (extracellular to periplasm)
   Fumarate [extracellular space] ⇌ Fumarate [periplasm]

37. Glycero-3-phosphocholine transport via diffusion (extracellular to periplasm)
   Sn-Glycero-3-phosphocholine [extracellular space] ⇌ Sn-Glycero-3-phosphocholine [periplasm]

38. Glycero-3-phospho-1-inositol transport via diffusion (extracellular to periplasm)
   Sn-Glycero-3-phospho-1-inositol [extracellular space] ⇌ Sn-Glycero-3-phospho-1-inositol [periplasm]

39. Glycerophosphserine transport via diffusion (extracellular to periplasm)
   Glycerophosphoserine [extracellular space] ⇌ Glycerophosphoserine [periplasm]

40. D-galacturonate transport via diffusion (extracellular to periplasm)
   D-Galacturonate [extracellular space] ⇌ D-Galacturonate [periplasm]
   Genes: WP_043335057.1 or WP_052388885.1

41. Glucose transport via diffusion (extracellular to periplasm)
   D-Glucose [extracellular space] ⇌ D-Glucose [periplasm]
   Genes: WP_052389295.1

42. D-glucuronat transport via diffusion (extracellular to periplasm)
   D-Glucuronate [extracellular space] ⇌ D-Glucuronate [periplasm]
   Genes: WP_043335057.1 or WP_052388885.1

43. Glycine betaine transport via diffusion (extracellular to periplasm)
   Glycine betaine [extracellular space] ⇌ Glycine betaine [periplasm]

44. Glycerol-2-phosphate transport via diffusion (extracellular to periplasm)
   Glycerol 2-phosphate [extracellular space] ⇌ Glycerol 2-phosphate [periplasm]

45. Glycerol transport via diffusion (extracellular to periplasm)
   Glycerol [extracellular space] ⇌ Glycerol [periplasm]
   Genes: WP_043335057.1 or WP_052388885.1 or WP_052389295.1

46. Glycine transport via diffusion (extracellular to periplasm)
   Glycine [extracellular space] ⇌ Glycine [periplasm]

47. Glutathione transport via diffusion (extracellular to periplasm)
   Reduced glutathione [extracellular space] ⇌ Reduced glutathione [periplasm]

48. H2O transport via diffusion (extracellular to periplasm)
   H2O [extracellular space] ⇌ H2O [periplasm]
   Genes: WP_043335057.1 or WP_043338959.1 or WP_043343546.1 or WP_052388885.1 (can also be spontaneous)

49. Hydrogen transport via diffusion (extracellular to periplasm)
   H2 [extracellular space] ⇌ H2 [periplasm]
   Genes: WP_043335057.1 or WP_052388885.1

50. Mercury (Hg+2) transport via diffusion (extracellular to periplasm)
   Hg2+ [extracellular space] ⇌ Hg2+ [periplasm]

51. L-histidine transport via diffusion (extracellular to periplasm)
   L-Histidine [extracellular space] ⇌ L-Histidine [periplasm]

52. Proton transport via diffusion (extracellular to periplasm)
   H+ [extracellular space] ⇌ H+ [periplasm]
   Genes: WP_043335057.1 or WP_052388885.1

53. Hypoxanthine transport via diffusion (extracellular to periplasm)
   Hypoxanthine [extracellular space] ⇌ Hypoxanthine [periplasm]
   Genes: WP_043335057.1 or WP_052388885.1

54. Citrate transport via diffusion extracellular to periplasm
   Isocitrate [extracellular space] ⇌ Isocitrate [periplasm]
   Genes: WP_043336141.1

55. L-isoleucine transport via diffusion (extracellular to periplasm)
   L-Isoleucine [extracellular space] ⇌ L-Isoleucine [periplasm]
   Genes: WP_043335057.1 or WP_052388885.1

56. Isethionate transport via diffusion (extracellular to periplasm)
   Isethionic acid [extracellular space] ⇌ Isethionic acid [periplasm]
   Genes: WP_043335057.1 or WP_052388885.1

57. Potassium transport via diffusion (extracellular to periplasm)
   Potassium [extracellular space] ⇌ Potassium [periplasm]
   Genes: WP_043335057.1 or WP_052388885.1

58. L-leucine transport via diffusion (extracellular to periplasm)
   L-Leucine [extracellular space] ⇌ L-Leucine [periplasm]
   Genes: WP_043335057.1 or WP_052388885.1

59. L-lactate transport via diffusion (extracellular to periplasm)
   L-Lactate [extracellular space] ⇌ L-Lactate [periplasm]

60. L-lysine transport via diffusion (extracellular to periplasm)
   L-Lysine [extracellular space] ⇌ L-Lysine [periplasm]
   Genes: WP_043335057.1 or WP_052388885.1

61. D-Malate transport via diffusion (extracellular to periplasm)
   D-Malate [extracellular space] ⇌ D-Malate [periplasm]

62. Melibiose transport via diffusion (extracellular to periplasm)
   Melibiose [extracellular space] ⇌ Melibiose [periplasm]

63. Methanol transport via diffusion (extracellular to periplasm)
   Methanol [extracellular space] ⇌ Methanol [periplasm]
   Genes: WP_043335057.1 or WP_052388885.1

64. L-methionine transport via diffusion (extracellular to periplasm)
   L-Methionine [extracellular space] ⇌ L-Methionine [periplasm]

65. Magnesium (Mg+2) transport via diffusion (extracellular to periplasm)
   Magnesium [extracellular space] ⇌ Magnesium [periplasm]
   Genes: WP_043335057.1 or WP_052388885.1

66. Manganese (Mn+2) transport via diffusion (extracellular to periplasm)
   Mn2+ [extracellular space] ⇌ Mn2+ [periplasm]
   Genes: WP_043335057.1 or WP_052388885.1

67. Molybdate transport via diffusion (extracellular to periplasm)
   Molybdate [extracellular space] ⇌ Molybdate [periplasm]
   Genes: WP_043335057.1 or WP_052388885.1

68. Methanesulfonate transport via diffusion (extracellular to periplasm)
   Methanesulfonate [extracellular space] ⇌ Methanesulfonate [periplasm]
   Genes: WP_043335057.1 or WP_052388885.1

69. Sodium transport via diffusion (extracellular to periplasm)
   Sodium [extracellular space] ⇌ Sodium [periplasm]
   Genes: WP_043335057.1 or WP_052388885.1

70. Ammonia transport via diffusion (extracellular to periplasm)
   Ammonium [extracellular space] ⇌ Ammonium [periplasm]
   Genes: WP_043335057.1 or WP_052388885.1 (can also be spontaneous)

71. Nickel transport via diffusion (extracellular to periplasm)
   Nickel [extracellular space] ⇌ Nickel [periplasm]
   Genes: WP_043335057.1 or WP_052388885.1

72. Nitrite transport via diffusion (extracellular to periplasm)
   Nitrite [extracellular space] ⇌ Nitrite [periplasm]
   Genes: WP_043335057.1 or WP_052388885.1

73. Nitrate transport via diffusion (extracellular to periplasm)
   Nitrate [extracellular space] ⇌ Nitrate [periplasm]
   Genes: WP_043335057.1 or WP_052388885.1

74. Oxaloacetate transport via diffusion extracellular to periplasm, EC 5.3.2.2
   Oxaloacetate [extracellular space] ⇌ Oxaloacetate [periplasm]
   Genes: WP_043336141.1

75. Octanoate transport via diffusion (extracellular to periplasm)
   Octanoate (n-C8:0) [extracellular space] ⇌ Octanoate (n-C8:0) [periplasm]

76. Orotate transport via diffusion (extracellular to periplasm)
   Orotate [extracellular space] ⇌ Orotate [periplasm]

77. Phosphate transport via diffusion (extracellular to periplasm)
   Phosphate [extracellular space] ⇌ Phosphate [periplasm]
   Genes: WP_043335057.1 or WP_052388885.1

78. Propionate transport via diffusion
   Propionate (n-C3:0) [extracellular space] ⇌ Propionate (n-C3:0) [periplasm]
   Genes: WP_043335057.1 or WP_052388885.1

79. 3-phenylpropionate transport via diffusion (extracellular to periplasm)
   Phenylpropanoate [extracellular space] ⇌ Phenylpropanoate [periplasm]

80. L-Prolinylglycine transport via diffusion (extracellular to periplasm)
   L-Prolinylglycine [extracellular space] ⇌ L-Prolinylglycine [periplasm]

81. Pyruvate transport via diffusion (extracellular to periplasm)
   Pyruvate [extracellular space] ⇌ Pyruvate [periplasm]
   Genes: WP_043335057.1 or WP_052388885.1

82. Raffinose transport transport via diffusion extracellular to periplasm
   Raffinose [extracellular space] ⇌ Raffinose [periplasm]
   Genes: WP_043336141.1 or WP_084112270.1

83. Ribose transport via diffusion (extracellular to periplasm)
   D-Ribose [extracellular space] ⇌ D-Ribose [periplasm]

84. Shikimate transport via diffusion (extracellular to periplasm)
   Shikimate [extracellular space] ⇌ Shikimate [periplasm]

85. Sulfite transport via diffusion (extracellular to periplasm)
   Sulfite [extracellular space] ⇌ Sulfite [periplasm]
   Genes: WP_043335057.1 or WP_052388885.1

86. Sulfate transport via diffusion (extracellular to periplasm)
   Sulfate [extracellular space] ⇌ Sulfate [periplasm]
   Genes: WP_043335057.1 or WP_052388885.1

87. Sulfoaceate transport via diffusion (extracellular to periplasm)
   Sulfoacetate [extracellular space] ⇌ Sulfoacetate [periplasm]
   Genes: WP_043335057.1 or WP_052388885.1

88. D-tartrate transport via diffusion (extracellular to periplasm)
   D-tartrate [extracellular space] ⇌ D-tartrate [periplasm]

89. Taurine transport via diffusion (extracellular to periplasm)
   Taurine [extracellular space] ⇌ Taurine [periplasm]
   Genes: WP_043335057.1 or WP_052388885.1

90. Tetrathionate transport via diffusion extracellular to periplasm
   Tetrathionate [extracellular space] ⇌ Tetrathionate [periplasm]
   Genes: WP_043336141.1

91. L-threonine transport via diffusion (extracellular to periplasm)
   L-Threonine [extracellular space] ⇌ L-Threonine [periplasm]

92. Thiosulfate transport via diffusion (extracellular to periplasm)
   Thiosulfate [extracellular space] ⇌ Thiosulfate [periplasm]
   Genes: WP_043335057.1 or WP_052388885.1

93. Urea transport via diffusion (extracellular to periplasm)
   Urea [extracellular space] ⇌ Urea [periplasm]

94. L-valine transport via diffusion (extracellular to periplasm)
   L-Valine [extracellular space] ⇌ L-Valine [periplasm]
   Genes: WP_043335057.1 or WP_052388885.1

95. L-xylulose transport via diffusion (extracellular to periplasm)
   L-Xylulose [extracellular space] ⇌ L-Xylulose [periplasm]

96. Zinc (Zn+2) transport via diffusion (extracellular to periplasm)
   Zinc [extracellular space] ⇌ Zinc [periplasm]
   Genes: WP_043335057.1 or WP_052388885.1

Genes: WP_043336141.1, WP_084112270.1, WP_043335057.1, WP_052388885.1, WP_052389295.1, WP_043338959.1, WP_043343546.1